Dimethylallyl diphosphate biosynthesis in Mesorhizobium amorphae CCNWGS0123

Class: Isoprenoid biosynthesis. Proteins placed by automatic annotation (unreviewed entries).

Sub-pathway: dimethylallyl diphosphate from (2E)-4-hydroxy-3-methylbutenyl diphosphate
Step 1 of 1: 4-hydroxy-3-methylbut-2-enyl diphosphate reductase (EC 1.17.7.4). Genes: ispH (MEA186_32735, G6YKL2)
  dimethylallyl diphosphate + 2 oxidized [2Fe-2S]-[ferredoxin] + H2O = (2E)-4-hydroxy-3-methylbut-2-enyl diphosphate + 2 reduced [2Fe-2S]-[ferredoxin] + 2 H(+) [RHEA:24825]
  isopentenyl diphosphate + 2 oxidized [2Fe-2S]-[ferredoxin] + H2O = (2E)-4-hydroxy-3-methylbut-2-enyl diphosphate + 2 reduced [2Fe-2S]-[ferredoxin] + 2 H(+) [RHEA:24488]
